Organism: Amycolatopsis marina. Proteins placed by automatic annotation (unreviewed entries).

Sub-pathway: IMP from hypoxanthine
Step 1 of 1: hypoxanthine phosphoribosyltransferase (EC 2.4.2.8). Genes: SAMN05216266_104279 (A0A1I0Y787)
  GMP + diphosphate = guanine + 5-phospho-alpha-D-ribose 1-diphosphate [RHEA:25424]
  IMP + diphosphate = hypoxanthine + 5-phospho-alpha-D-ribose 1-diphosphate [RHEA:17973]

Pathway: IMP biosynthesis via salvage pathway (purine metabolism) in Amycolatopsis marina.
